# Tryptophan metabolism - Planococcus halocryophilus
KEGG pathway phc00380
Organism: Planococcus halocryophilus (Prokaryotes > Bacteria > Bacilli > Planococcus)
Genes are placed on KEGG's reference pathway by orthology. The organism may not use every step.
Class: Metabolism > Amino acid metabolism

Reactions
- L-Tryptophan => L-Formylkynurenine. L-Tryptophan + Oxygen <=> L-Formylkynurenine (R00678, EC 1.13.11.11). Catalysed by tryptophan 2,3-dioxygenase: BBI08_09700.
- L-Formylkynurenine => L-Kynurenine. L-Formylkynurenine + H2O <=> Formate + L-Kynurenine (R01959, EC 3.5.1.9). Catalysed by arylformamidase: BBI08_00705.
- 3-Hydroxyanthranilate => Cinnavalininate. 2 3-Hydroxyanthranilate + 4 Oxygen <=> Cinnavalininate + 2 Superoxide + 2 Hydrogen peroxide + 2 H+ (R02670, EC 1.11.1.21, 1.11.1.6). Catalysed by catalase: BBI08_09975; catalase-peroxidase: BBI08_12265.
- Indole-3-acetaldehyde => Indole-3-acetate. Indole-3-acetaldehyde + NAD+ + H2O <=> Indole-3-acetate + NADH + H+ (R02678, EC 1.2.1.3). Catalysed by aldehyde dehydrogenase (NAD+): BBI08_07615, BBI08_16745.
- (Indol-3-yl)acetamide => Indole-3-acetate. (Indol-3-yl)acetamide + H2O <=> Indole-3-acetate + Ammonia (R03096, EC 3.5.1.4). Catalysed by amidase: BBI08_15900.
- Formylanthranilate => Anthranilate. Formylanthranilate + H2O <=> Formate + Anthranilate (R00988, EC 3.5.1.9). Catalysed by arylformamidase: BBI08_00705.
- 2-Oxoadipate => Glutaryl-CoA. 2-Oxoadipate + CoA + NAD+ <=> Glutaryl-CoA + CO2 + NADH + H+ (R01933, EC 1.2.1.-). Catalysed by dihydrolipoyl dehydrogenase: BBI08_03495, BBI08_07365; 2-oxoglutarate dehydrogenase E2 component (dihydrolipoamide succinyltransferase): BBI08_04835.
- Acetoacetyl-CoA => Acetyl-CoA. 2 Acetyl-CoA <=> CoA + Acetoacetyl-CoA (R00238, EC 2.3.1.9). Catalysed by acetyl-CoA C-acetyltransferase: BBI08_06085, BBI08_09380.
- 5-Hydroxy-N-formylkynurenine => 5-Hydroxykynurenine. 5-Hydroxy-N-formylkynurenine + H2O <=> 5-Hydroxykynurenine + Formate (R04911, EC 3.5.1.9). Catalysed by arylformamidase: BBI08_00705.
- 5-Hydroxyindoleacetaldehyde => 5-Hydroxyindoleacetate. 5-Hydroxyindoleacetaldehyde + NAD+ + H2O <=> 5-Hydroxyindoleacetate + H+ + NADH (R04903, EC 1.2.1.3). Catalysed by aldehyde dehydrogenase (NAD+): BBI08_07615, BBI08_16745.
- Melatonin => 6-Hydroxymelatonin. Melatonin + [Reduced NADPH---hemoprotein reductase] + Oxygen <=> 6-Hydroxymelatonin + [Oxidized NADPH---hemoprotein reductase] + H2O (R03629, EC 1.14.14.1). Catalysed by cytochrome P450 / NADPH-cytochrome P450 reductase: BBI08_16145.
